GMP biosynthesis in Aliarcobacter vitoriensis

Class: Purine metabolism. Proteins placed by automatic annotation (unreviewed entries).

Sub-pathway: GMP from XMP (L-Gln route)
Step 1 of 1: GMP synthase (glutamine-hydrolyzing) (EC 6.3.5.2). Genes: guaA (CRU91_05155, A0A366MUC1)
  XMP + L-glutamine + ATP + H2O = GMP + L-glutamate + AMP + diphosphate + 2 H(+) [RHEA:11680]
